EMBL GEMs Pseudorhodobacter wandonensis KCTC 23672: genome-scale metabolic model of Pseudorhodobacter wandonensis KCTC 23672
Built automatically with CarveMe from the RefSeq genome (Machado et al. 2018, PMID 30192979).

The model has 1650 reactions, 1198 metabolites and 851 genes. Metabolites by compartment: cytosol 867, periplasm 192, extracellular space 139.
The model file names no subsystems; reactions are grouped by the subsystem or pathway that their identifiers have in BiGG, VMH, KEGG or MetaCyc, so a group may be only a fragment of its pathway.

Subsystems (reactions, genes):
- Exchange and demand reactions: 140, 0
- Cofactor and Prosthetic Group Biosynthesis: 124, 109
- Transport, Inner Membrane: 117, 76
- Glycerophospholipid metabolism: 108, 17
- Cell Envelope Biosynthesis: 102, 43
- Alternate Carbon Metabolism: 101, 87
- Nucleotide Salvage Pathway: 99, 55
- Transport, Outer Membrane Porin: 71, 4
- Transport: 60, 75
- Membrane Lipid Metabolism: 57, 32
- Inorganic Ion Transport and Metabolism: 46, 25
- Arginine and proline metabolism: 37, 38
- Murein Recycling: 26, 19
- PHAs Metabolism: 24, 2
- Transport, extracellular: 22, 11
- Glycolysis / Gluconeogenesis: 22, 30
- Purine and Pyrimidine Biosynthesis: 20, 20
- Lipopolysaccharide Biosynthesis / Recycling: 20, 14
- Tyrosine, Tryptophan, and Phenylalanine Metabolism: 19, 30
- Transport, Outer Membrane: 18, 7
- Reactions with no subsystem: 17, 13
- Valine, leucine, and isoleucine metabolism: 16, 15
- Methionine Metabolism: 16, 14
- Histidine metabolism: 16, 18
- Threonine and Lysine Metabolism: 13, 15
- Pentose phosphate pathway: 13, 18
- Folate Metabolism: 13, 12
- Nitrogen metabolism: 12, 9
- Oxidative Phosphorylation: 12, 16
- Murein Biosynthesis: 12, 10
- Citric Acid Cycle: 10, 11
- Cysteine Metabolism: 10, 20
- Glycine and Serine Metabolism: 10, 11
- Carbohydrates and related molecules: 10, 6
- Membrane Metabolism: 10, 1
- Pyruvate metabolism: 8, 11
- Amino acids and related molecules: 8, 7
- Nucleotides and nucleic acids: 7, 6
- Aromatic Compounds Degradation, B Ketoadipate pathway: 7, 5
- 4 hydroxyphenylacetate catabolism: 6, 3
- Tyrosine metabolism: 6, 5
- Lipids: 6, 3
- Vitamins and Cofactor Biosynthesis: 6, 4
- Alanine and Aspartate Metabolism: 6, 11
- Lysine metabolism: 6, 6
- Amino Acid Metabolism: 5, 5
- Sulfur metabolism: 5, 3
- Central Metabolism: 5, 7
- Anaplerotic Reactions: 5, 7
- NAD Metabolism: 5, 5
- Butanoate metabolism: 4, 3
- Methylglyoxal Metabolism: 4, 4
- Aromatic Compound degradation: 4, 1
- Pyrimidine metabolism: 4, 3
- Valine, leucine and isoleucine degradation: 4, 3
- Fatty acid synthesis: 4, 2
- Galactose metabolism: 4, 2
- Glutamate metabolism: 4, 6
- Glycine, serine, alanine, and threonine metabolism: 4, 4
- Fatty Acid Degradation: 3, 4
- TCA cycle: 3, 5
- Membrane bioenergetics: 3, 1
- Folate biosynthesis: 3, 1
- Pyrimidine catabolism: 3, 3
- Polyprenyl Metabolism: 3, 2
- Fatty acid activation: 3, 3
- Phosphate and sulfur: 3, 1
- Glycolysis: 2, 2
- Propanoate metabolism: 2, 3
- Nucleotide Metabolism: 2, 3
- Thiamine metabolism: 2, 0
- Glycerolipid metabolism: 2, 3
- ATP-driven transport: 2, 4
- Glycine, serine and threonine metabolism: 2, 3
- Alternate Carbon and Nitrogen source, Amines and Polyamines Metabolism: 2, 2
- Other Amino Acid Metabolism: 2, 1
- Riboflavin metabolism: 2, 3
- Fructose and mannose metabolism: 2, 2
- Glyoxylate and dicarboxylate metabolism: 2, 5
- Glyoxylate Metabolism: 2, 3
- Glutathione metabolism: 2, 3
- Energy Metabolism: 2, 2
- Biomass and maintenance functions: 2, 3
- Gluconeogenesis: 2, 2
- Phenylalanine metabolism: 2, 1
- Respiration: 2, 2
- Benzoate degradation: 1, 2
- Urea cycle and metabolism of amino groups: 1, 1
- Nucleotides: 1, 1
- Purine metabolism (De novo): 1, 2
- IMP Biosynthesis: 1, 2
- Stickland Reaction: 1, 1
- Redox Metabolism: 1, 1
- Urea cycle/amino group metabolism: 1, 1
- Fatty Acid Metabolism: 1, 0
- Methane metabolism: 1, 2
- Wood Ljungadhl Pathway: 1, 1
- Photosynthesis: 1, 0
- Putative Transporters: 1, 0
- One carbon pool by folate: 1, 4
- Purine metabolism: 1, 1
- Terpenoid backbone biosynthesis: 1, 1
- Fatty acid elongation: 1, 2
- Channel-type facilitator: 1, 5
- Starch and sucrose metabolism: 1, 2
- Inositol phosphate metabolism: 1, 0
- 1 2 Propanediol Catabolism: 1, 1
- Inositol Metabolism: 1, 1
- Other: 1, 0
- ORN transport: 1, 4
- Aromatic Acid Breakdown: 1, 1
- Vitamin B6 metabolism: 1, 1
- Pyridoxine Metabolism: 1, 1
- Raffinose Metabolism: 1, 1
- Alternate Carbon source: 1, 1
- PEP-dependent transporter: 1, 0
- Secondary transporters: 1, 0
- Alanine, aspartate and glutamate metabolism: 1, 1
- Oxidoreduction of electron transfer metabolites: 1, 1
- SUCC transport: 1, 1
- Cofactor and Prosthetic Group Metabolism: 1, 3
- Tryptophan metabolism: 1, 5
- UREA CYCLE: 1, 0
- Transport, ABC system: 1, 5

Biomass reaction Biomass reaction: 0.000215957 10-Formyltetrahydrofolate + 0.497466 L-Alanine + 0.000215957 S-Adenosyl-L-methionine + 0.286451 L-Arginine + 0.233442 L-Asparagine + 0.233442 L-Aspartate + 52.4155 ATP + 0.00504062 Calcium + 0.00504062 Chloride + 0.000557809 Coenzyme A + 9.68419e-05 Co2+ + 0.129292 CTP + 0.000686609 Cu2+ + 0.0886878 L-Cysteine + 0.0253397 DATP + 0.0261638 DCTP + 0.0261638 DGTP + 0.0253397 DTTP + 0.000215957 Flavin adenine dinucleotide oxidized + 0.00650293 Fe2+ + 0.00756142 Fe3+ + 0.254849 L-Glutamine + 0.254849 L-Glutamate + 0.59329 Glycine + 0.208303 GTP + 47.0666 H2O + 0.0917461 L-Histidine + 0.281354 L-Isoleucine + 0.189029 Potassium + 0.436303 L-Leucine + 0.332324 L-Lysine + 0.148832 L-Methionine + 0.00840103 Magnesium + 0.000215957 5,10-Methylenetetrahydrofolate + 0.000669178 Mn2+ + 9.68419e-05 Menaquinol 8 + 0.00177318 Nicotinamide adenine dinucleotide + 0.000432883 Nicotinamide adenine dinucleotide phosphate + 0.179414 L-Phenylalanine + 0.214074 L-Proline + 0.000215957 Pyridoxal 5'-phosphate + 0.000215957 Riboflavin + 0.208977 L-Serine + 0.004201 Sulfate + 0.000215957 5,6,7,8-Tetrahydrofolate + 0.000215957 Thiamine diphosphate + 0.245675 L-Threonine + 0.0550478 L-Tryptophan + 0.133541 L-Tyrosine + 0.0968419 Undecaprenyl-diphospho-N-acetylmuramoyl-(N-acetylglucosamine)-L-ala-D-glu-meso-2,6-diaminopimeloyl-D-ala-D-ala + 0.139553 UTP + 0.409798 L-Valine + 0.000330231 Zinc => 52.2462 ADP + 52.2462 H+ + 52.242 Phosphate + 0.749462 Diphosphate